Coenzyme F420 biosynthesis in Nocardia otitidiscaviarum

Class: Cofactor biosynthesis. Proteins placed by automatic annotation (unreviewed entries).

Member: 2-phospho-L-lactate transferase (EC 2.7.8.28). Genes: fbiA (NCTC1934_00435, A0A378Y716)
  enolpyruvoyl-2-diphospho-5'-guanosine + 7,8-didemethyl-8-hydroxy-5-deazariboflavin = dehydro coenzyme F420-0 + GMP + H(+) [RHEA:27510]
Member: phosphoenolpyruvate guanylyltransferase (EC 2.7.7.105). Genes: cofC (NCTC1934_03603, A0A378YPF4)
  phosphoenolpyruvate + GTP + H(+) = enolpyruvoyl-2-diphospho-5'-guanosine + diphosphate [RHEA:30519]
Member: coenzyme F420-0:L-glutamate ligase (EC 6.3.2.31); coenzyme F420-1:gamma-L-glutamate ligase (EC 6.3.2.34); dehydro coenzyme F420 reductase (EC 1.3.8.17). Genes: fbiB (NCTC1934_00434, A0A378Y935)
  oxidized coenzyme F420-0 + GTP + L-glutamate = oxidized coenzyme F420-1 + GDP + phosphate + H(+) [RHEA:30555]
  oxidized coenzyme F420-1 + GTP + L-glutamate = oxidized coenzyme F420-2 + GDP + phosphate + H(+) [RHEA:30523]
  oxidized coenzyme F420-0 + FMN + H(+) = dehydro coenzyme F420-0 + FMNH2 [RHEA:60360]
